Organism: Burkholderia mayonis. Proteins placed by automatic annotation (unreviewed entries).

Sub-pathway: alpha-ribazole from 5,6-dimethylbenzimidazole
Step 1 of 2: nicotinate-nucleotide--dimethylbenzimidazole phosphoribosyltransferase (EC 2.4.2.21). Genes: cobT (WS70_04850, A0A1B4FC42)
  5,6-dimethylbenzimidazole + nicotinate beta-D-ribonucleotide = alpha-ribazole 5'-phosphate + nicotinate + H(+) [RHEA:11196]

Pathway: alpha-ribazole biosynthesis (nucleoside biosynthesis) in Burkholderia mayonis.
